FMN biosynthesis in Alginatibacterium sediminis

Class: Cofactor biosynthesis. Proteins placed by automatic annotation (unreviewed entries).

Sub-pathway: FMN from riboflavin (ATP route)
Step 1 of 1: riboflavin kinase (EC 2.7.1.26); FAD synthase (EC 2.7.7.2). Genes: DBZ36_02965 (A0A420EJS8)
  riboflavin + ATP = FMN + ADP + H(+) [RHEA:14357]
  FMN + ATP + H(+) = FAD + diphosphate [RHEA:17237]
